Hopanoid biosynthesis in Bradyrhizobium oligotrophicum S58

Class: Secondary metabolite biosynthesis. Proteins placed by automatic annotation (unreviewed entries).

Other members. Genes: S58_64230 (M4ZFU8)
